Organism: Flavobacterium johnsoniae UW101. Proteins placed by automatic annotation (unreviewed entries).

Sub-pathway: L-serine from 3-phospho-D-glycerate
Step 3 of 3: phosphoserine phosphatase (EC 3.1.3.3). Genes: Fjoh_1712 (A5FJ80)
  O-phospho-D-serine + H2O = D-serine + phosphate [RHEA:24873]
  O-phospho-L-serine + H2O = L-serine + phosphate [RHEA:21208]

Pathway: L-serine biosynthesis (amino-acid biosynthesis) in Flavobacterium johnsoniae UW101.
